A KEGG organism pathway
Organism: Halobacillus salinarum (Prokaryotes > Bacteria > Bacilli > Halobacillus)
Genes are placed on KEGG's reference pathway by orthology. The organism may not use every step.
Only part of this genome's gene assignments is listed here.

[Genes]
* rplA (MUN89_01205): large subunit ribosomal protein L1 [K02863]
* rplJ (MUN89_01200): large subunit ribosomal protein L10 [K02864]
* rplK (MUN89_01210): large subunit ribosomal protein L11 [K02867]
* rplN (MUN89_01095): large subunit ribosomal protein L14 [K02874]
* rplO (MUN89_01050): large subunit ribosomal protein L15 [K02876]
* rplP (MUN89_01110): large subunit ribosomal protein L16 [K02878]
* rplQ (MUN89_01000): large subunit ribosomal protein L17 [K02879]
* rplR (MUN89_01065): large subunit ribosomal protein L18 [K02881]
* rplT (MUN89_09880): large subunit ribosomal protein L20 [K02887]
* rplU (MUN89_10280): large subunit ribosomal protein L21 [K02888]
* rplV (MUN89_01120): large subunit ribosomal protein L22 [K02890]
* rplW (MUN89_01135): large subunit ribosomal protein L23 [K02892]
* rplX (MUN89_01090): large subunit ribosomal protein L24 [K02895]
* MUN89_01520: 50S ribosomal protein L25/general stress protein Ctc [K02897]
* rpmA (MUN89_10290): large subunit ribosomal protein L27 [K02899]
* rpmB (MUN89_14220): large subunit ribosomal protein L28 [K02902]
* rpmC (MUN89_01105): large subunit ribosomal protein L29 [K02904]
* rplC (MUN89_01145): large subunit ribosomal protein L3 [K02906]
* rpmD (MUN89_01055): large subunit ribosomal protein L30 [K02907]
* rpmF (MUN89_14520): large subunit ribosomal protein L32 [K02911]
* rpmG (MUN89_01225): large subunit ribosomal protein L33 [K02913]
* rpmG (MUN89_10995): large subunit ribosomal protein L33 [K02913]
* rpmH (MUN89_01935): large subunit ribosomal protein L34 [K02914]
* rpmI (MUN89_09875): large subunit ribosomal protein L35 [K02916]
* rpmJ (MUN89_01020): large subunit ribosomal protein L36 [K02919]
* rplD (MUN89_01140): large subunit ribosomal protein L4 [K02926]
* rplE (MUN89_01085): large subunit ribosomal protein L5 [K02931]
* rplL (MUN89_01195): large subunit ribosomal protein L7/L12 [K02935]
* rplI (MUN89_02155): large subunit ribosomal protein L9 [K02939]
* rpsA (MUN89_12005): small subunit ribosomal protein S1 [K02945]
* rpsK (MUN89_01010): small subunit ribosomal protein S11 [K02948]
* rpsL (MUN89_01170): small subunit ribosomal protein S12 [K02950]
* rpsM (MUN89_01015): small subunit ribosomal protein S13 [K02952]
* rpsO (MUN89_13755): small subunit ribosomal protein S15 [K02956]
* rpsP (MUN89_14115): small subunit ribosomal protein S16 [K02959]
* rpsQ (MUN89_01100): small subunit ribosomal protein S17 [K02961]
* rpsR (MUN89_02100): small subunit ribosomal protein S18 [K02963]
* rpsS (MUN89_01125): small subunit ribosomal protein S19 [K02965]
* rpsB (MUN89_13850): small subunit ribosomal protein S2 [K02967]
* rpsT (MUN89_10675): small subunit ribosomal protein S20 [K02968]
* rpsU (MUN89_10745): small subunit ribosomal protein S21 [K02970]
* rpsC (MUN89_01115): small subunit ribosomal protein S3 [K02982]
* rpsD (MUN89_09575): small subunit ribosomal protein S4 [K02986]
* rpsE (MUN89_01060): small subunit ribosomal protein S5 [K02988]
* rpsF (MUN89_02090): small subunit ribosomal protein S6 [K02990]
* rpsG (MUN89_01165): small subunit ribosomal protein S7 [K02992]
* rpsH (MUN89_01075): small subunit ribosomal protein S8 [K02994]
* rpsI (MUN89_00970): small subunit ribosomal protein S9 [K02996]

The pathway described above: Ribosome - Halobacillus salinarum
KEGG pathway hsan03010
Class: Genetic Information Processing > Translation
